Arginine biosynthesis - Streptomyces thermocarboxydus K155
KEGG pathway sthc00220
Organism: Streptomyces thermocarboxydus K155
Derived from the reference map by orthology, which does not show that the pathway is active here.
Only part of this genome's gene assignments is listed here.
Class: Metabolism > Amino acid metabolism

Reactions
* N-Acetyl-L-glutamate => N-Acetyl-L-glutamate 5-phosphate. ATP + N-Acetyl-L-glutamate <=> ADP + N-Acetyl-L-glutamate 5-phosphate (R02649, EC 2.7.2.8). Catalysed by acetylglutamate kinase: argB (AY578_05690).
* L-Glutamate <=> Ammonia. L-Glutamate + NADP+ + H2O <=> 2-Oxoglutarate + Ammonia + NADPH + H+ (R00248, EC 1.4.1.4). Catalysed by glutamate dehydrogenase (NADP+): gdhA (AY578_19535).
* L-Arginine <=> L-Citrulline. L-Arginine + H2O <=> L-Citrulline + Ammonia (R00552, EC 3.5.3.6). Catalysed by arginine deiminase: AY578_25380.
* Urea => Ammonia + HCO3-. Urea + 2 H2O <=> HCO3- + 2 Ammonia (R13420, EC 3.5.1.5). Catalysed by urease subunit gamma/beta: ureA (AY578_23380).
